Organism: Aquisediminimonas profunda DS48-3, genome GCF_019443285.1 (Alphaproteobacteria); 11 of 11 orthologous groups of one pathway present.

- MurA, UDP-N-acetylglucosamine enolpyruvyl transferase (COG0766; EC 2.5.1.7): K0O24_RS05805 (WP_219894933.1, 427 aa)
  phosphoenolpyruvate + UDP-N-acetyl-alpha-D-glucosamine = UDP-N-acetyl-3-O-(1-carboxyvinyl)-alpha-D-glucosamine + phosphate
- MurB, UDP-N-acetylmuramate dehydrogenase (COG0812; 1.3.1.98): K0O24_RS00145 (WP_219893839.1, 311 aa)
  UDP-N-acetyl-alpha-D-muramate + NADP(+) = UDP-N-acetyl-3-O-(1-carboxyvinyl)-alpha-D-glucosamine + NADPH + H(+)
- MurC, UDP-N-acetylmuramate-alanine ligase (COG0773; EC 6.3.2.8): K0O24_RS00150 (WP_219893840.1, 469 aa), K0O24_RS04305 (WP_219894602.1, 451 aa)
  UDP-N-acetyl-alpha-D-muramate + L-alanine + ATP = UDP-N-acetyl-alpha-D-muramoyl-L-alanine + ADP + phosphate + H(+)
- MurD, UDP-N-acetylmuramoylalanine-D-glutamate ligase (COG0771; EC 6.3.2.9): K0O24_RS00165 (WP_219893844.1, 425 aa)
  UDP-N-acetyl-alpha-D-muramoyl-L-alanine + D-glutamate + ATP = UDP-N-acetyl-alpha-D-muramoyl-L-alanyl-D-glutamate + ADP + phosphate + H(+)
- MurE, UDP-N-acetylmuramyl tripeptide synthase (COG0769; EC 6.3.2.13): K0O24_RS00180 (WP_219893847.1, 471 aa)
  UDP-N-acetyl-alpha-D-muramoyl-L-alanyl-D-glutamate + meso-2,6-diaminopimelate + ATP = UDP-N-acetyl-alpha-D-muramoyl-L-alanyl-gamma-D-glutamyl-meso-2,6-diaminopimelate + ADP + phosphate + H(+)
- MurF, UDP-N-acetylmuramyl pentapeptide synthase (COG0770; EC 6.3.2.10): K0O24_RS00175 (WP_219893846.1, 457 aa)
  UDP-N-acetyl-alpha-D-muramoyl-L-alanyl-gamma-D-glutamyl-L-lysine + D-alanyl-D-alanine + ATP = UDP-N-acetyl-alpha-D-muramoyl-L-alanyl-gamma-D-glutamyl-L-lysyl-D-alanyl-D-alanine + ADP + phosphate + H(+)
- Rfe, UDP-N-acetylmuramyl pentapeptide phosphotransferase/UDP-N-acetylglucosamine-1-phosphate transferase (COG0472; EC 2.7.8.13): K0O24_RS00170 (WP_219893845.1, 356 aa)
  UDP-N-acetyl-alpha-D-muramoyl-L-alanyl-gamma-D-glutamyl-L-lysyl-D-alanyl-D-alanine + di-trans,octa-cis-undecaprenyl phosphate = Mur2Ac(oyl-L-Ala-gamma-D-Glu-L-Lys-D-Ala-D-Ala)-di-trans,octa-cis-undecaprenyl diphosphate + UMP
- MurG, UDP-N-acetylglucosamine:LPS N-acetylglucosamine transferase (COG0707; EC 2.4.1.227): K0O24_RS00155 (WP_219893842.1, 387 aa)
  Mur2Ac(oyl-L-Ala-gamma-D-Glu-L-Lys-D-Ala-D-Ala)-di-trans,octa-cis-undecaprenyl diphosphate + UDP-N-acetyl-alpha-D-glucosamine = beta-D-GlcNAc-(1->4)-Mur2Ac(oyl-L-Ala-gamma-D-Glu-L-Lys-D-Ala-D-Ala)-di-trans,octa-cis-undecaprenyl diphosphate + UDP + H(+)
- MurI, Glutamate racemase (COG0796; EC 5.1.1.3): K0O24_RS14330 (WP_219893378.1, 264 aa)
  L-glutamate = D-glutamate
- DdlA, D-alanine-D-alanine ligase (COG1181; EC 6.3.2.4): K0O24_RS00140 (WP_281421744.1, 302 aa)
  2 D-alanine + ATP = D-alanyl-D-alanine + ADP + phosphate + H(+)
- Alr, Alanine racemase (COG0787; EC 5.1.1.1): K0O24_RS00550 (WP_219893915.1, 344 aa)
  L-alanine = D-alanine

Pathway or system: Mureine biosynthesis.
